# Lipoic acid metabolism - Candidatus Nitrohelix vancouverensis
KEGG pathway nva00785
Organism: Candidatus Nitrohelix vancouverensis (Prokaryotes > Bacteria > Nitrospinota > Nitrohelix)
The steps and any description are KEGG's general ones. This genome's genes are matched to them by orthology.
Only part of this genome's gene assignments is listed here.
Class: Metabolism > Metabolism of cofactors and vitamins

[Glycine cleavage system (module M00621, partly present)]
1) Glycine + Lipoylprotein => [Protein]-S8-aminomethyldihydrolipoyllysine + CO2. Reaction R03425.
2) [Protein]-S8-aminomethyldihydrolipoyllysine + Tetrahydrofolate <=> Dihydrolipoylprotein + 5,10-Methylenetetrahydrofolate + Ammonia (R04125, EC 2.1.2.10). Catalysed by glycine cleavage system T protein (aminomethyltransferase): gcvT (G3M78_00960).
3) Dihydrolipoylprotein <=> Lipoylprotein. Dihydrolipoylprotein + NAD+ <=> Lipoylprotein + NADH + H+ (R03815, EC 1.8.1.4). Catalysed by dihydrolipoyl dehydrogenase: lpdA (G3M78_10710), G3M78_11995.
4) From the substrate of step 2: Glycine + Tetrahydrofolate => Ammonia + 5,10-Methylenetetrahydrofolate. Glycine + Tetrahydrofolate + NAD+ <=> 5,10-Methylenetetrahydrofolate + Ammonia + CO2 + NADH + H+ (R01221, EC 1.4.1.27). Catalysed by dihydrolipoyl dehydrogenase: lpdA, G3M78_11995; glycine cleavage system T protein (aminomethyltransferase): gcvT; glycine cleavage system H protein: gcvH (G3M78_00965).

[Lipoic acid biosynthesis, plants and bacteria, octanoyl-ACP => dihydrolipoyl-E2/H (module M00881, partly present)]
1) Octanoyl-[acp] => [Lipoyl-carrier protein E2]-N6-octanoyl-L-lysine. Reaction R12427.
2) [Lipoyl-carrier protein E2]-N6-octanoyl-L-lysine => Enzyme N6-(dihydrolipoyl)lysine. [Lipoyl-carrier protein E2]-N6-octanoyl-L-lysine + [Fe-S] cluster scaffold protein carrying a [4Fe-4S]2+ cluster + 2 S-Adenosyl-L-methionine + 2 Reduced [2Fe-2S] ferredoxin + 8 H+ <=> Enzyme N6-(dihydrolipoyl)lysine + [Fe-S] cluster scaffold protein + 2 Hydrogen sulfide + 4 Fe2+ + 2 L-Methionine + 2 5'-Deoxyadenosine + 2 Oxidized [2Fe-2S] ferredoxin (R12423, EC 2.8.1.8). Catalysed by lipoyl synthase: lipA (G3M78_11485).
3) From the substrate of step 1: Octanoyl-[acp] => [Glycine cleavage system H]-N6-octanoyl-L-lysine. Reaction R12428.
4) [Glycine cleavage system H]-N6-octanoyl-L-lysine => Dihydrolipoylprotein. [Glycine cleavage system H]-N6-octanoyl-L-lysine + [Fe-S] cluster scaffold protein carrying a [4Fe-4S]2+ cluster + 2 S-Adenosyl-L-methionine + 2 Reduced [2Fe-2S] ferredoxin + 8 H+ <=> Dihydrolipoylprotein + [Fe-S] cluster scaffold protein + 2 Hydrogen sulfide + 4 Fe2+ + 2 L-Methionine + 2 5'-Deoxyadenosine + 2 Oxidized [2Fe-2S] ferredoxin (R12424, EC 2.8.1.8). Catalysed by lipoyl synthase: lipA.

[Further reactions]
* Enzyme N6-(dihydrolipoyl)lysine <=> Enzyme N6-(lipoyl)lysine. Enzyme N6-(dihydrolipoyl)lysine + NAD+ <=> Enzyme N6-(lipoyl)lysine + NADH + H+ (R07618, EC 1.8.1.4). Catalysed by dihydrolipoyl dehydrogenase: lpdA, G3M78_11995.

[Modules complete in this genome]
* Pyruvate oxidation, pyruvate => acetyl-CoA (M00307)
